Organism: Paractinoplanes atraurantiacus. Proteins placed by automatic annotation (unreviewed entries).

Sub-pathway: (S)-tetrahydrodipicolinate from L-aspartate
Step 1 of 4: aspartate kinase (EC 2.7.2.4). Genes: SAMN05421748_101153 (A0A285EYJ2)
  L-aspartate + ATP = 4-phospho-L-aspartate + ADP [RHEA:23776]
Step 2 of 4: aspartate-semialdehyde dehydrogenase (EC 1.2.1.11). Genes: asd (SAMN05421748_101154, A0A285F1T5), asd (SAMN05421748_104175, A0A285HD89)
  L-aspartate 4-semialdehyde + phosphate + NADP(+) = 4-phospho-L-aspartate + NADPH + H(+) [RHEA:24284]
Step 3 of 4: 4-hydroxy-tetrahydrodipicolinate synthase (EC 4.3.3.7). Genes: dapA (SAMN05421748_1011231, A0A285FUB5)
  L-aspartate 4-semialdehyde + pyruvate = (2S,4S)-4-hydroxy-2,3,4,5-tetrahydrodipicolinate + H2O + H(+) [RHEA:34171]
Step 4 of 4: 4-hydroxy-tetrahydrodipicolinate reductase (EC 1.17.1.8). Genes: dapB (SAMN05421748_1011223, A0A285FWW4)
  (S)-2,3,4,5-tetrahydrodipicolinate + NAD(+) + H2O = (2S,4S)-4-hydroxy-2,3,4,5-tetrahydrodipicolinate + NADH + H(+) [RHEA:35323]
  (S)-2,3,4,5-tetrahydrodipicolinate + NADP(+) + H2O = (2S,4S)-4-hydroxy-2,3,4,5-tetrahydrodipicolinate + NADPH + H(+) [RHEA:35331]

Sub-pathway: LL-2,6-diaminopimelate from (S)-tetrahydrodipicolinate (succinylase route)
Step 1 of 3: 2,3,4,5-tetrahydropyridine-2,6-dicarboxylate N-succinyltransferase (EC 2.3.1.117). Genes: dapD (SAMN05421748_101727, A0A285F586)
  (S)-2,3,4,5-tetrahydrodipicolinate + succinyl-CoA + H2O = (S)-2-succinylamino-6-oxoheptanedioate + CoA [RHEA:17325]

Sub-pathway: DL-2,6-diaminopimelate from LL-2,6-diaminopimelate
Step 1 of 1: diaminopimelate epimerase (EC 5.1.1.7). Genes: dapF (SAMN05421748_1011283, A0A285FV43)
  (2S,6S)-2,6-diaminopimelate = meso-2,6-diaminopimelate [RHEA:15393]

Sub-pathway: L-lysine from DL-2,6-diaminopimelate
Step 1 of 1: diaminopimelate decarboxylase (EC 4.1.1.20). Genes: lysA (SAMN05421748_101912, A0A285FFD1)
  meso-2,6-diaminopimelate + H(+) = L-lysine + CO2 [RHEA:15101]

Pathway: L-lysine biosynthesis via DAP pathway (amino-acid biosynthesis) in Paractinoplanes atraurantiacus.
